A KEGG organism pathway
Organism: Methylophaga pinxianii (Prokaryotes > Bacteria > other Gammaproteobacteria > Methylophaga)
Genes are placed on KEGG's reference pathway by orthology. The organism may not use every step.

Reaction sequence 1
1) GTP => Formamidopyrimidine nucleoside triphosphate. GTP + H2O <=> Formamidopyrimidine nucleoside triphosphate (R00428, EC 3.5.4.16). Catalysed by GTP cyclohydrolase IB: folE2 (LGT42_012560).
2) Formamidopyrimidine nucleoside triphosphate => 2,5-Diaminopyrimidine nucleoside triphosphate. Formamidopyrimidine nucleoside triphosphate + H2O <=> 2,5-Diaminopyrimidine nucleoside triphosphate + Formate (R05046, EC 3.5.4.16). Catalysed by GTP cyclohydrolase IB: folE2.
3) 2,5-Diaminopyrimidine nucleoside triphosphate <=> 2,5-Diamino-6-(5'-triphosphoryl-3',4'-trihydroxy-2'-oxopentyl)-amino-4-oxopyrimidine (R05048, EC 3.5.4.16). Catalysed by GTP cyclohydrolase IB: folE2.
4) 2,5-Diamino-6-(5'-triphosphoryl-3',4'-trihydroxy-2'-oxopentyl)-amino-4-oxopyrimidine => 7,8-Dihydroneopterin 3'-triphosphate. 7,8-Dihydroneopterin 3'-triphosphate + H2O <=> 2,5-Diamino-6-(5'-triphosphoryl-3',4'-trihydroxy-2'-oxopentyl)-amino-4-oxopyrimidine (R04639, EC 3.5.4.16). Catalysed by GTP cyclohydrolase IB: folE2.
5) 7,8-Dihydroneopterin 3'-triphosphate => 6-Carboxy-5,6,7,8-tetrahydropterin. 7,8-Dihydroneopterin 3'-triphosphate + H2O <=> 6-Carboxy-5,6,7,8-tetrahydropterin + Acetaldehyde + Triphosphate (R09959, EC 4.1.2.50). Catalysed by 6-pyruvoyltetrahydropterin/6-carboxytetrahydropterin synthase: queD (LGT42_012555).
6) 6-Carboxy-5,6,7,8-tetrahydropterin => 7-Carboxy-7-carbaguanine. 6-Carboxy-5,6,7,8-tetrahydropterin <=> 7-Carboxy-7-carbaguanine + Ammonia (R10002, EC 4.3.99.3). Catalysed by 7-carboxy-7-deazaguanine synthase: queE (LGT42_003065).
7) 7-Carboxy-7-carbaguanine => 7-Cyano-7-carbaguanine. 2 ATP + Ammonia + 7-Carboxy-7-carbaguanine <=> 2 AMP + 2 Diphosphate + 7-Cyano-7-carbaguanine (R09978, EC 6.3.4.20). Catalysed by 7-cyano-7-deazaguanine synthase: queC (LGT42_003070), queC (LGT42_010695).
8) 7-Cyano-7-carbaguanine => 7-Aminomethyl-7-carbaguanine. 7-Aminomethyl-7-carbaguanine + 2 NADP+ <=> 7-Cyano-7-carbaguanine + 2 NADPH + 2 H+ (R07605, EC 1.7.1.13). Catalysed by 7-cyano-7-deazaguanine reductase: queF (LGT42_009015).

Reaction sequence 2
1) GTP => (8S)-3',8-Cyclo-7,8-dihydroguanosine 5'-triphosphate. GTP + S-Adenosyl-L-methionine + Reduced acceptor <=> (8S)-3',8-Cyclo-7,8-dihydroguanosine 5'-triphosphate + 5'-Deoxyadenosine + L-Methionine + Acceptor (R09394, EC 4.1.99.22). Catalysed by GTP 3',8-cyclase: moaA (LGT42_009115), moaA (LGT42_015550).
2) (8S)-3',8-Cyclo-7,8-dihydroguanosine 5'-triphosphate => Precursor Z. (8S)-3',8-Cyclo-7,8-dihydroguanosine 5'-triphosphate + H2O <=> Precursor Z + Diphosphate (R11372, EC 4.6.1.17). Catalysed by cyclic pyranopterin monophosphate synthase: moaC (LGT42_004105).
3) Precursor Z => Molybdopterin. Precursor Z + 2 Thiocarboxy-[sulfur-carrier protein] <=> Molybdopterin + 2 Sulfur-carrier protein (R09395, EC 2.8.1.12). Catalysed by molybdopterin synthase catalytic subunit: LGT42_004095.
4) Molybdopterin => Adenylated molybdopterin. ATP + Molybdopterin <=> Diphosphate + Adenylated molybdopterin (R09726, EC 2.7.7.75). Catalysed by molybdopterin adenylyltransferase: moaB (LGT42_013385).
5) Adenylated molybdopterin => Molybdoenzyme molybdenum cofactor. Adenylated molybdopterin + Molybdate <=> Molybdoenzyme molybdenum cofactor + AMP + H2O (R09735, EC 2.10.1.1). Catalysed by molybdopterin molybdotransferase: LGT42_012575.

Reaction sequence 3 (genes listed for only part of it)
1) GTP => Formamidopyrimidine nucleoside triphosphate. Reaction R00428 (folE2), as in step 1 of reaction sequence 1.
2) Formamidopyrimidine nucleoside triphosphate => 2,5-Diaminopyrimidine nucleoside triphosphate. Reaction R05046 (folE2), as in step 2 of reaction sequence 1.
3) 2,5-Diaminopyrimidine nucleoside triphosphate => 2,5-Diamino-6-(5'-triphosphoryl-3',4'-trihydroxy-2'-oxopentyl)-amino-4-oxopyrimidine. Reaction R05048 (folE2), as in step 3 of reaction sequence 1.
4) 2,5-Diamino-6-(5'-triphosphoryl-3',4'-trihydroxy-2'-oxopentyl)-amino-4-oxopyrimidine => 7,8-Dihydroneopterin 3'-triphosphate. Reaction R04639 (folE2), as in step 4 of reaction sequence 1.
5) 7,8-Dihydroneopterin 3'-triphosphate => Dihydroneopterin phosphate. Reaction R04638. No gene is listed for this step.
6) Dihydroneopterin phosphate => 7,8-Dihydroneopterin. Reaction R04621. No gene is listed for this step.
7) 7,8-Dihydroneopterin => 6-(Hydroxymethyl)-7,8-dihydropterin. 7,8-Dihydroneopterin <=> Glycolaldehyde + 6-(Hydroxymethyl)-7,8-dihydropterin (R03504, EC 4.1.2.25). Catalysed by 7,8-dihydroneopterin aldolase/epimerase/oxygenase: folB (LGT42_001220).
8) 6-(Hydroxymethyl)-7,8-dihydropterin => 6-Hydroxymethyl-7,8-dihydropterin diphosphate. ATP + 6-(Hydroxymethyl)-7,8-dihydropterin <=> AMP + 6-Hydroxymethyl-7,8-dihydropterin diphosphate (R03503, EC 2.7.6.3). Catalysed by 2-amino-4-hydroxy-6-hydroxymethyldihydropteridine diphosphokinase: folK (LGT42_007055).
9) From the product of step 7: 6-(Hydroxymethyl)-7,8-dihydropterin => Dihydropteroate. 6-(Hydroxymethyl)-7,8-dihydropterin + 4-Aminobenzoate <=> Dihydropteroate + H2O (R03066, EC 2.5.1.15). Catalysed by dihydropteroate synthase: folP (LGT42_005530).
10) From the product of step 8: 6-Hydroxymethyl-7,8-dihydropterin diphosphate => Dihydropteroate. 6-Hydroxymethyl-7,8-dihydropterin diphosphate + 4-Aminobenzoate <=> Diphosphate + Dihydropteroate (R03067, EC 2.5.1.15). Catalysed by dihydropteroate synthase: folP.
11) Dihydropteroate => Dihydrofolate. ATP + Dihydropteroate + L-Glutamate <=> ADP + Orthophosphate + Dihydrofolate (R02237, EC 6.3.2.12, 6.3.2.17). Catalysed by dihydrofolate synthase / folylpolyglutamate synthase: folC (LGT42_007440).
12) Dihydrofolate <=> Tetrahydrofolate. Tetrahydrofolate + NAD+ <=> Dihydrofolate + NADH + H+ (R00936, EC 1.5.1.3). Catalysed by dihydrofolate reductase: folA (LGT42_001460); dihydromonapterin reductase / dihydrofolate reductase: LGT42_001230. Alternatively: Tetrahydrofolate + NADP+ <=> Dihydrofolate + NADPH + H+ (R00939, EC 1.5.1.3). Catalysed by dihydrofolate reductase: folA; dihydromonapterin reductase / dihydrofolate reductase: LGT42_001230.

Further reactions
- GTP => 2,5-Diamino-6-(5-phospho-D-ribosylamino)pyrimidin-4(3H)-one. GTP + 4 H2O <=> Formate + 2,5-Diamino-6-(5-phospho-D-ribosylamino)pyrimidin-4(3H)-one + 2 Orthophosphate (R00425, EC 3.5.4.25). Catalysed by 3,4-dihydroxy 2-butanone 4-phosphate synthase / GTP cyclohydrolase II: ribBA (LGT42_007035).
- 7,8-Dihydroneopterin 3'-triphosphate => 6-Pyruvoyltetrahydropterin. 7,8-Dihydroneopterin 3'-triphosphate <=> 6-Pyruvoyltetrahydropterin + Triphosphate (R04286, EC 4.2.3.12). Catalysed by 6-pyruvoyltetrahydropterin/6-carboxytetrahydropterin synthase: queD.
- 7,8-Dihydroneopterin => 7,8-Dihydroxanthopterin. 7,8-Dihydroneopterin + Oxygen <=> 7,8-Dihydroxanthopterin + Formate + Glycolaldehyde (R11037, EC 1.13.11.81). Catalysed by 7,8-dihydroneopterin aldolase/epimerase/oxygenase: folB.
- 7,8-Dihydroneopterin <=> 7,8-Dihydromonapterin (R11073, EC 5.1.99.8). Catalysed by 7,8-dihydroneopterin aldolase/epimerase/oxygenase: folB.
- 7,8-Dihydromonapterin => 5,6,7,8-Tetrahydromonapterin. 5,6,7,8-Tetrahydromonapterin + NADP+ <=> 7,8-Dihydromonapterin + NADPH + H+ (R11019, EC 1.5.1.50). Catalysed by dihydromonapterin reductase / dihydrofolate reductase: LGT42_001230.
- Dihydrofolate <=> Folate. Dihydrofolate + NAD+ <=> Folate + NADH + H+ (R02235, EC 1.5.1.3). Catalysed by dihydrofolate reductase: folA.
- Folate => Tetrahydrofolate. Tetrahydrofolate + 2 NAD+ <=> Folate + 2 NADH + 2 H+ (R00937, EC 1.5.1.3). Catalysed by dihydrofolate reductase: folA.
- Tetrahydrofolate <=> THF-L-glutamate. ATP + Tetrahydrofolate + L-Glutamate <=> ADP + Orthophosphate + THF-L-glutamate (R00942, EC 6.3.2.17). Catalysed by dihydrofolate synthase / folylpolyglutamate synthase: folC.
- Folate => Tetrahydrofolate. Tetrahydrofolate + 2 NADP+ <=> Folate + 2 NADPH + 2 H+ (R00940, EC 1.5.1.3). Catalysed by dihydrofolate reductase: folA.
- Dihydrofolate <=> Folate. Dihydrofolate + NADP+ <=> Folate + NADPH + H+ (R02236, EC 1.5.1.3). Catalysed by dihydrofolate reductase: folA.
- 4a-Hydroxytetrahydrobiopterin => Dihydrobiopterin. 4a-Hydroxytetrahydrobiopterin <=> Dihydrobiopterin + H2O (R04734, EC 4.2.1.96). Catalysed by 4a-hydroxytetrahydrobiopterin dehydratase: LGT42_008815.
- 7,8-Dihydrobiopterin => Tetrahydrobiopterin. Tetrahydrobiopterin + NADP+ <=> 7,8-Dihydrobiopterin + NADPH + H+ (R11765, EC 1.5.1.3). Catalysed by dihydrofolate reductase: folA.
- Molybdoenzyme molybdenum cofactor => Guanylyl molybdenum cofactor. Molybdoenzyme molybdenum cofactor + GTP <=> Guanylyl molybdenum cofactor + Diphosphate (R11581, EC 2.7.7.77). Catalysed by molybdopterin-guanine dinucleotide biosynthesis protein: mobA (LGT42_012570).
- Chorismate => 4-Amino-4-deoxychorismate. Chorismate + L-Glutamine <=> 4-Amino-4-deoxychorismate + L-Glutamate (R01716, EC 2.6.1.85). Catalysed by para-aminobenzoate synthetase component I: pabB (LGT42_002820).
- 4-Amino-4-deoxychorismate => 4-Aminobenzoate. 4-Amino-4-deoxychorismate <=> 4-Aminobenzoate + Pyruvate (R05553, EC 4.1.3.38). Catalysed by 4-amino-4-deoxychorismate lyase: pabC (LGT42_008580).
- 5,6,7,8-Tetrahydromethanopterin => Tetrahydrosarcinapterin. ATP + 5,6,7,8-Tetrahydromethanopterin + L-Glutamate <=> ADP + Orthophosphate + Tetrahydrosarcinapterin (R09594, EC 6.3.2.33). Catalysed by tetrahydromethanopterin:alpha-L-glutamate ligase: LGT42_002850.
- 7,8-Dihydromethanopterin => 5,6,7,8-Tetrahydromethanopterin. 5,6,7,8-Tetrahydromethanopterin + Acceptor <=> 7,8-Dihydromethanopterin + Reduced acceptor (R10802, EC 1.5.99.15). Catalysed by dihydromethanopterin reductase (acceptor): LGT42_001330.
- THF-polyglutamate <=> THF-polyglutamate. ATP + THF-polyglutamate(n) + L-Glutamate <=> ADP + Orthophosphate + THF-polyglutamate(n+1) (R04241, EC 6.3.2.17). Catalysed by dihydrofolate synthase / folylpolyglutamate synthase: folC.

This pathway is Folate biosynthesis - Methylophaga pinxianii.
KEGG pathway mpin00790
Class: Metabolism > Metabolism of cofactors and vitamins

Modules complete in this genome
- Molybdenum cofactor biosynthesis, GTP => molybdenum cofactor (M00880)
- PreQ1 biosynthesis, GTP => 7-Aminomethyl-7-deazaguanine (M00988)
